# RNA biosynthesis > RNA polymerase III-dependent transcription > TFIIIf transcription factor heterodimer > small subunit

Organism: Trochodendron aralioides
Source: MapMan bin assignment (PLAZA 5.0)

Genes assigned to this bin (1):
- TAR628G1622

Identifier: 15.4.6.1
Parent bin: RNA biosynthesis > RNA polymerase III-dependent transcription > TFIIIf transcription factor heterodimer
